A KEGG organism pathway
Organism: Marinobacterium rhizophilum (Prokaryotes > Bacteria > other Gammaproteobacteria > Marinobacterium)
Projected from a reference pathway through KEGG orthologs, so not all of it need apply to this organism.
Only part of this genome's gene assignments is listed here.

## Genes
cysE (KDW95_13915): serine O-acetyltransferase [K00640; EC 2.3.1.30]

This pathway is Exopolysaccharide biosynthesis - Marinobacterium rhizophilum.
KEGG pathway mrz00543
Class: Metabolism > Glycan biosynthesis and metabolism
